Organism: Gossypium hirsutum
Source: MapMan bin assignment (PLAZA 5.0)

Genes assigned to this bin (6):
Gohir.D08G216100, Gohir.D06G175000, Gohir.D06G175100, Gohir.A08G198700, Gohir.A06G167700, Gohir.A10G205366

MapMan bin: Protein homeostasis > ubiquitin-proteasome system > ubiquitin-fold protein conjugation > HUB conjugation > ubiquitin-fold protein (HUB)
Identifier: 19.2.2.4.1
Parent bin: Protein homeostasis > ubiquitin-proteasome system > ubiquitin-fold protein conjugation > HUB conjugation
